Organism: Polaribacter filamentus. Proteins placed by automatic annotation (unreviewed entries).

Member: tRNA (guanine(46)-N(7))-methyltransferase (EC 2.1.1.33). Genes: trmB (BST83_15965, A0A2S7L148)
  guanosine(46) in tRNA + S-adenosyl-L-methionine = N(7)-methylguanosine(46) in tRNA + S-adenosyl-L-homocysteine [RHEA:42708]

Pathway: N(7)-methylguanine-tRNA biosynthesis (trna modification) in Polaribacter filamentus.
